One subsystem of Psychrobacter_glaciei_A18_bc62__testmultiplegenomes_RAST_fbamodel_SEED_model (TheMEMOLab/SalmonMicrobialGenomeAtlas_SMGA), a genome-scale metabolic model of Psychrobacter glaciei: 9 reactions and 9 genes.
The model file names no subsystems; reactions are grouped by the subsystem or pathway that their identifiers have in BiGG, VMH, KEGG or MetaCyc, so a group may be only a fragment of its pathway.

1. UDP-N-acetylmuramate:NADP+ oxidoreductase, EC 1.1.1.158, 1.3.1.98
   NADP + UDP-MurNAc <=> NADPH + H+ + UDP-N-acetylglucosamine enolpyruvate  (cytosol_0)
   Genes: Psychrobacter_glaciei_A18_bc62__testmultiplegenomes.RAST.CDS.970 or Psychrobacter_glaciei_A18_bc62__testmultiplegenomes.RAST.CDS.969

2. chitobiose N acetylglucosaminohydrolase, EC 3.2.1.52
   H2O + Chitobiose => 2 N-Acetyl-D-glucosamine  (cytosol_0)
   Genes: Psychrobacter_glaciei_A18_bc62__testmultiplegenomes.RAST.CDS.2315

3. Acetyl-CoA:D-glucosamine-1-phosphate N-acetyltransferase, EC 2.3.1.157
   Acetyl-CoA + D-Glucosamine1-phosphate => CoA + H+ + N-Acetyl-D-glucosamine1-phosphate  (cytosol_0)
   Genes: Psychrobacter_glaciei_A18_bc62__testmultiplegenomes.RAST.CDS.2850 and Psychrobacter_glaciei_A18_bc62__testmultiplegenomes.RAST.CDS.2850

4. UTP:N-acetyl-alpha-D-glucosamine-1-phosphate uridylyltransferase, EC 2.7.7.23
   UTP + N-Acetyl-D-glucosamine1-phosphate => PPi + UDP-N-acetylglucosamine  (cytosol_0)
   Genes: Psychrobacter_glaciei_A18_bc62__testmultiplegenomes.RAST.CDS.2850 and Psychrobacter_glaciei_A18_bc62__testmultiplegenomes.RAST.CDS.2850

5. UDP-N-acetyl-D-glucosamine 2-epimerase, EC 3.2.1.183, 5.1.3.14
   H2O + UDP-N-acetylglucosamine => UDP + N-Acetyl-D-mannosamine  (cytosol_0)
   Genes: Psychrobacter_glaciei_A18_bc62__testmultiplegenomes.RAST.CDS.2576

6. phosphoenolpyruvate N acetyl D mannosamine C 1 carboxyvinyltransferase phosphate hydrolysing 2 carboxy 2 oxoethyl forming, EC 2.5.1.56, 4.1.3.19
   H2O + Phosphoenolpyruvate + N-Acetyl-D-mannosamine => Phosphate + Neu5Ac  (cytosol_0)
   Genes: Psychrobacter_glaciei_A18_bc62__testmultiplegenomes.RAST.CDS.2574

7. Phosphoenolpyruvate UDP N acetyl D glucosamine 1 carboxyvinyl transferase, EC 2.5.1.7
   UDP-N-acetylglucosamine + Phosphoenolpyruvate => Phosphate + UDP-N-acetylglucosamine enolpyruvate  (cytosol_0)
   Genes: Psychrobacter_glaciei_A18_bc62__testmultiplegenomes.RAST.CDS.71

8. UDP-N-acetyl-D-glucosamine:NAD+ 6-oxidoreductase, EC 1.1.1.136
   H2O + 2 NAD + UDP-N-acetylglucosamine <=> 2 NADH + 3 H+ + UDP-N-acetyl-D-glucosaminouronate  (cytosol_0)
   Genes: Psychrobacter_glaciei_A18_bc62__testmultiplegenomes.RAST.CDS.1881

9. D-Glucosamine 1-phosphate 1,6-phosphomutase, EC 5.4.2.10
   D-Glucosamine1-phosphate <=> D-Glucosamine phosphate  (cytosol_0)
   Genes: Psychrobacter_glaciei_A18_bc62__testmultiplegenomes.RAST.CDS.1472

Genes: Psychrobacter_glaciei_A18_bc62__testmultiplegenomes.RAST.CDS.2576, Psychrobacter_glaciei_A18_bc62__testmultiplegenomes.RAST.CDS.2574, Psychrobacter_glaciei_A18_bc62__testmultiplegenomes.RAST.CDS.970, Psychrobacter_glaciei_A18_bc62__testmultiplegenomes.RAST.CDS.969, Psychrobacter_glaciei_A18_bc62__testmultiplegenomes.RAST.CDS.71, Psychrobacter_glaciei_A18_bc62__testmultiplegenomes.RAST.CDS.2315, Psychrobacter_glaciei_A18_bc62__testmultiplegenomes.RAST.CDS.1881, Psychrobacter_glaciei_A18_bc62__testmultiplegenomes.RAST.CDS.2850, Psychrobacter_glaciei_A18_bc62__testmultiplegenomes.RAST.CDS.1472

Subsystem: Amino sugar and nucleotide sugar metabolism